Pathway: Xylene degradation - Kribbella qitaiheensis
KEGG pathway kqi00622
Organism: Kribbella qitaiheensis (Prokaryotes > Bacteria > Actinomycetota > Kribbella)
Derived from the reference map by orthology, which does not show that the pathway is active here.
Class: Metabolism > Xenobiotics biodegradation and metabolism

Reactions:
  4-Methylbenzyl alcohol => p-Tolualdehyde. 4-Methylbenzyl alcohol + NAD+ <=> p-Tolualdehyde + NADH + H+ (R05282, EC 1.1.1.90). Catalysed by aryl-alcohol dehydrogenase: F1D05_29785.
  2-Methylbenzyl alcohol => 2-Methylbenzaldehyde. 2-Methylbenzyl alcohol + NAD+ <=> 2-Methylbenzaldehyde + NADH + H+ (R05348, EC 1.1.1.90). Catalysed by aryl-alcohol dehydrogenase: F1D05_29785.
  3-Methylbenzyl alcohol => 3-Methylbenzaldehyde. 3-Methylbenzyl alcohol + NAD+ <=> 3-Methylbenzaldehyde + NADH + H+ (R05347, EC 1.1.1.90). Catalysed by aryl-alcohol dehydrogenase: F1D05_29785.
  2-Hydroxy-5-methyl-cis,cis-muconic semialdehyde => 2-Hydroxy-5-methyl-cis,cis-muconate. 2-Hydroxy-5-methyl-cis,cis-muconic semialdehyde + NAD+ + H2O <=> 2-Hydroxy-5-methyl-cis,cis-muconate + NADH + H+ (R05353, EC 1.2.1.85). Catalysed by aminomuconate-semialdehyde/2-hydroxymuconate-6-semialdehyde dehydrogenase: F1D05_11675.
  2-Hydroxy-5-methyl-cis,cis-muconate <=> 2-Oxo-5-methyl-cis-muconate (R05389, EC 5.3.2.6). Catalysed by 4-oxalocrotonate tautomerase: F1D05_31930.
